Pathway: beta-Alanine metabolism - Legionella cardiaca
KEGG pathway lcad00410
Organism: Legionella cardiaca (Prokaryotes > Bacteria > other Gammaproteobacteria > Legionella)
Derived from the reference map by orthology, which does not show that the pathway is active here.
Only part of this genome's gene assignments is listed here.
Class: Metabolism > Metabolism of other amino acids

[Reactions]
Propenoyl-CoA <=> 3-Hydroxypropionyl-CoA. 3-Hydroxypropionyl-CoA <=> Propenoyl-CoA + H2O (R03045, EC 4.2.1.17). Catalysed by 3-hydroxyacyl-CoA dehydrogenase / enoyl-CoA hydratase / 3-hydroxybutyryl-CoA epimerase: PXX05_06440.
3-Oxopropanoate => Acetyl-CoA. 3-Oxopropanoate + CoA + NAD+ <=> Acetyl-CoA + CO2 + NADH + H+ (R00705, EC 1.2.1.18, 1.2.1.27). Catalysed by malonate-semialdehyde dehydrogenase (acetylating) / methylmalonate-semialdehyde dehydrogenase: PXX05_12565.
3-Oxopropanoate => Acetyl-CoA. 3-Oxopropanoate + CoA + NADP+ <=> Acetyl-CoA + CO2 + NADPH + H+ (R00706, EC 1.2.1.18). Catalysed by malonate-semialdehyde dehydrogenase (acetylating) / methylmalonate-semialdehyde dehydrogenase: PXX05_12565.
beta-Alanine => Pantothenate. ATP + (R)-Pantoate + beta-Alanine <=> AMP + Diphosphate + Pantothenate (R02473, EC 6.3.2.1). Catalysed by pantoate--beta-alanine ligase: panC (PXX05_14980).
L-Aspartate => beta-Alanine. L-Aspartate <=> beta-Alanine + CO2 (R00489, EC 4.1.1.11). Catalysed by aspartate 1-decarboxylase: PXX05_11855.
